One subsystem of phaeogem Laminaria digitata MALE, a genome-scale metabolic model of Laminaria digitata: 4 reactions and 14 genes.

reaction | equation | compartment | EC | gene rule | PMID
RXN-20456 | NADPH + H2O -> (R)-NADPHX | cytosol | - | - | -
(6R)-6beta-hydroxy-1,4,5,6-tetrahydronicotinamide-adenine-dinucleotide-phosphate 6-epimerase | (R)-NADPHX -> (S)-NADPHX | cytosol | - | (L_digitata_M_contig134476_1_1 and L_digitata_M_contig100579_1_1 and L_digitata_M_contig85080_1_1 and L_digitata_M_contig73094_1_1) or (L_digitata_M_contig23483_4_1) or (L_digitata_M_contig7791_4_1) or (L_digitata_M_contig116938_1_1) or (L_digitata_M_contig9714_1_2) or (L_digitata_M_contig23483_4_1 and L_digitata_M_contig7791_1_1) or (L_digitata_M_contig7791_4_1 and L_digitata_M_contig23483_4_1 and L_digitata_M_contig7791_1_1) or (L_digitata_M_contig7791_1_1) or (L_digitata_M_contig85080_1_1) or (L_digitata_M_contig9771_2_1 and L_digitata_M_contig77683_1_1 and L_digitata_M_contig9099_1_1) or (L_digitata_M_contig9099_1_1) | -
(6S)-6beta-hydroxy-1,4,5,6-tetrahydronicotinamide-adenine-dinucleotide-phosphate hydro-lyase (ATP-hydrolysing; NADPH-forming) | ATP + (S)-NADPHX -> NADPH + ADP + phosphate + H+ | cytosol | - | L_digitata_M_contig41090_1_1 and L_digitata_M_contig2033_7_1 | -
RXN-20457 | NADPH + H2O -> (S)-NADPHX | cytosol | - | - | -

Genes: L_digitata_M_contig41090_1_1, L_digitata_M_contig2033_7_1, L_digitata_M_contig134476_1_1, L_digitata_M_contig100579_1_1, L_digitata_M_contig85080_1_1, L_digitata_M_contig73094_1_1, L_digitata_M_contig23483_4_1, L_digitata_M_contig7791_4_1, L_digitata_M_contig116938_1_1, L_digitata_M_contig9714_1_2, L_digitata_M_contig7791_1_1, L_digitata_M_contig9771_2_1, L_digitata_M_contig77683_1_1, L_digitata_M_contig9099_1_1

Subsystem: NADPH repair (eukaryotes)